Organism: Gluconacetobacter liquefaciens. Proteins placed by automatic annotation (unreviewed entries).

Sub-pathway: S-adenosylmethioninamine from S-adenosyl-L-methionine
Step 1 of 1: adenosylmethionine decarboxylase (EC 4.1.1.50). Genes: speH (C7453_106199, A0A370G151)
  S-adenosyl-L-methionine + H(+) = S-adenosyl 3-(methylsulfanyl)propylamine + CO2 [RHEA:15981]

Pathway: S-adenosylmethioninamine biosynthesis (amine and polyamine biosynthesis) in Gluconacetobacter liquefaciens.
